# Taurine and hypotaurine metabolism - Balaenoptera acutorostrata scammoni (minke whale)
KEGG pathway bacu00430
Organism: Balaenoptera acutorostrata scammoni (minke whale) (Eukaryotes > Animals > Mammals > Artiodactyla)
Projected from a reference pathway through KEGG orthologs, so not all of it need apply to this organism.
Class: Metabolism > Metabolism of other amino acids

[Reactions]
L-Cysteine => 3-Sulfino-L-alanine. L-Cysteine + Oxygen <=> 3-Sulfino-L-alanine (R00893, EC 1.13.11.20). Catalysed by cysteine dioxygenase: CDO1 (103006348).
L-Cysteate => Taurine. L-Cysteate <=> Taurine + CO2 (R01682, EC 4.1.1.15, 4.1.1.29). Catalysed by glutamate decarboxylase: GAD2 (102997733), GAD1 (103010874); sulfinoalanine decarboxylase / aspartate 1-decarboxylase: GADL1 (103005498), CSAD (103010783).
Taurine => 5-L-Glutamyl-taurine. (5-L-Glutamyl)-peptide + Taurine <=> Peptide + 5-L-Glutamyl-taurine (R01687, EC 2.3.2.2). Catalysed by gamma-glutamyltranspeptidase / glutathione hydrolase: GGT7 (103000510), GGT6 (103005811); gamma-glutamyltranspeptidase / glutathione hydrolase / leukotriene-C4 hydrolase: GGT1 (103005716), GGT5 (102998230).
Taurine => Taurocholate. Choloyl-CoA + Taurine <=> CoA + Taurocholate (R03720, EC 2.3.1.65). Catalysed by bile acid-CoA:amino acid N-acyltransferase: 103006095, BAAT (103017253).
3-Sulfino-L-alanine => Hypotaurine. 3-Sulfino-L-alanine <=> Hypotaurine + CO2 (R02466, EC 4.1.1.15, 4.1.1.29). Catalysed by glutamate decarboxylase: GAD2, GAD1; sulfinoalanine decarboxylase / aspartate 1-decarboxylase: GADL1, CSAD.
Hypotaurine => Taurine. Hypotaurine + NADPH + H+ + Oxygen <=> Taurine + NADP+ + H2O (R12959, EC 1.8.1.-). Catalysed by dimethylaniline monooxygenase (N-oxide forming) / hypotaurine monooxygenase: FMO3 (103015497), FMO2 (103015980), FMO1 (103016262), 103010111, FMO4 (103016533), FMO5 (103020235), 103010326.
Cysteamine => Hypotaurine. Cysteamine + Oxygen <=> Hypotaurine (R02467, EC 1.13.11.19). Catalysed by cysteamine dioxygenase: ADO (103000138).

[Compounds on the reference map, across all species]
Pyruvate; Acetyl-CoA; L-Glutamate; 2-Oxoglutarate; Acetate; L-Alanine; Acetaldehyde; Sulfite; L-Cysteine; Acetyl phosphate; Taurine; L-Cysteate; Hypotaurine; Sulfoacetaldehyde; 3-Sulfino-L-alanine; Cysteamine; Taurocyamine; N-Phosphotaurocyamine; Taurocholate; 2-Hydroxyethanesulfonate; 5-L-Glutamyl-taurine; Aminoacetaldehyde; Sulfoacetate; Sulfoacetyl-CoA

[Related pathways]
Cysteine and methionine metabolism; Glutathione metabolism; Pyruvate metabolism; Sulfur metabolism
